Lipid metabolism > lipid degradation > sphingolipid degradation > ceramidase activities
Calamus simplicifolius, MapMan bin assignment (PLAZA 5.0)

Identifier: 5.7.5.2
Parent bin: Lipid metabolism > lipid degradation > sphingolipid degradation
Child terms with annotated genes: Lipid metabolism > lipid degradation > sphingolipid degradation > ceramidase activities > neutral ceramidase (NCER) (5); Lipid metabolism > lipid degradation > sphingolipid degradation > ceramidase activities > alkaline ceramidase (ACER) (2); Lipid metabolism > lipid degradation > sphingolipid degradation > ceramidase activities > alkaline ceramidase (TOD1) (1)

Lipid metabolism > lipid degradation > sphingolipid degradation > ceramidase activities > neutral ceramidase (NCER) (5):
CALSI_Maker00010024, CALSI_Maker00010832, CALSI_Maker00019173, CALSI_Maker00047621, CALSI_Maker00010833

Lipid metabolism > lipid degradation > sphingolipid degradation > ceramidase activities > alkaline ceramidase (ACER) (2):
CALSI_Maker00023755, CALSI_Maker00042095

Lipid metabolism > lipid degradation > sphingolipid degradation > ceramidase activities > alkaline ceramidase (TOD1) (1):
CALSI_Maker00013163
